Organism: Phaseolus vulgaris
Source: PlantRegMap (part 2 of 3)
Method: promoter scan with the factor's binding motif, no further support

Genes with the motif in their promoter, continued:
Phvul.005G003700, Phvul.008G234900, Phvul.007G042600, Phvul.002G238500, Phvul.003G170200, Phvul.002G003600, Phvul.002G004500, Phvul.001G025600, Phvul.008G175000, Phvul.006G202100, Phvul.009G247400, Phvul.003G022700, Phvul.004G154300, Phvul.011G021300, Phvul.007G037900, Phvul.007G175400, Phvul.003G061900, Phvul.007G280900, Phvul.011G076400, Phvul.009G153300, Phvul.006G113500, Phvul.007G057500, Phvul.008G203800, Phvul.010G131600, Phvul.002G189100,
Phvul.002G116700, Phvul.007G210800, Phvul.009G217300, Phvul.010G018900, Phvul.006G081000, Phvul.007G074400, Phvul.008G054500, Phvul.001G033500, Phvul.005G047300, Phvul.004G123200, Phvul.006G091000, Phvul.002G272400, Phvul.003G004800, Phvul.002G226400, Phvul.005G050700, Phvul.009G077700, Phvul.009G082200, Phvul.003G155800, Phvul.008G086200, Phvul.005G025300, Phvul.004G149200, Phvul.005G043800, Phvul.006G077400, Phvul.007G146900, Phvul.001G155800,
Phvul.001G001500, Phvul.011G090200, Phvul.011G215200, Phvul.002G084100, Phvul.010G132000, Phvul.007G125500, Phvul.008G228400, Phvul.001G022900, Phvul.003G004100, Phvul.011G205200, Phvul.010G003300, Phvul.006G158800, Phvul.008G276900, Phvul.006G183200, Phvul.006G029800, Phvul.003G249000, Phvul.004G099200, Phvul.003G246000, Phvul.009G109300, Phvul.001G081600, Phvul.006G183400, Phvul.011G144800, Phvul.007G121700, Phvul.006G203000, Phvul.002G264200,
Phvul.001G094400, Phvul.003G171300, Phvul.004G025800, Phvul.008G088500, Phvul.002G271000, Phvul.006G040900, Phvul.007G160500, Phvul.001G181000, Phvul.003G111900, Phvul.006G051300, Phvul.004G059800, Phvul.010G097000, Phvul.008G046200, Phvul.010G087400, Phvul.001G254500, Phvul.007G185800, Phvul.003G085600, Phvul.003G285600, Phvul.003G288500, Phvul.009G068100, Phvul.006G178000, Phvul.003G161300, Phvul.001G139900, Phvul.003G188000, Phvul.004G086300,
Phvul.005G115500, Phvul.002G264800, Phvul.004G108600, Phvul.011G116800, Phvul.004G065200, Phvul.010G069600, Phvul.006G145800, Phvul.003G014400, Phvul.008G291800, Phvul.002G193600, Phvul.011G205900, Phvul.011G124300, Phvul.008G197000, Phvul.006G138700, Phvul.011G172600, Phvul.003G241800, Phvul.002G162800, Phvul.001G200700, Phvul.005G070600, Phvul.001G027400, Phvul.006G190100, Phvul.006G041900, Phvul.001G223100, Phvul.001G191600, Phvul.011G007600,
Phvul.002G177400, Phvul.002G300400, Phvul.007G272200, Phvul.009G249900, Phvul.009G062700, Phvul.009G027500, Phvul.007G137100, Phvul.004G034800, Phvul.008G195900, Phvul.010G040700, Phvul.003G240400, Phvul.002G192700, Phvul.009G108900, Phvul.009G126500, Phvul.003G142400, Phvul.008G041400, Phvul.010G021800, Phvul.008G196600, Phvul.008G075400, Phvul.004G048800, Phvul.006G221500, Phvul.006G009000, Phvul.001G007000, Phvul.003G098900, Phvul.001G062500,
Phvul.010G056000, Phvul.002G047800, Phvul.003G073700, Phvul.002G142100, Phvul.003G186400, Phvul.007G103400, Phvul.010G014700, Phvul.004G006700, Phvul.007G171300, Phvul.001G014100, Phvul.007G099900, Phvul.004G138900, Phvul.003G120300, Phvul.006G192900, Phvul.010G127100, Phvul.003G072000, Phvul.005G172700, Phvul.003G215400, Phvul.001G023300, Phvul.001G005000, Phvul.004G088800, Phvul.009G032800, Phvul.001G003000, Phvul.011G062100, Phvul.004G161400,
Phvul.003G119300, Phvul.004G169700, Phvul.003G092100, Phvul.006G107500, Phvul.009G056200, Phvul.008G022600, Phvul.003G270200, Phvul.008G099800, Phvul.008G267200, Phvul.002G283700, Phvul.010G007900, Phvul.002G304300, Phvul.009G258000, Phvul.001G010800, Phvul.009G089500, Phvul.011G104900, Phvul.003G271400, Phvul.007G035300, Phvul.002G252100, Phvul.001G008400, Phvul.004G042100, Phvul.005G101200, Phvul.006G122500, Phvul.007G063300, Phvul.007G142700,
Phvul.008G080200, Phvul.006G136600, Phvul.006G197900, Phvul.003G133400, Phvul.002G001300, Phvul.008G278100, Phvul.007G155300, Phvul.009G086400, Phvul.002G178400, Phvul.002G046200, Phvul.003G172100, Phvul.002G220900, Phvul.010G041800, Phvul.002G169600, Phvul.003G051100, Phvul.010G013300, Phvul.006G144000, Phvul.L010000, Phvul.011G064500, Phvul.008G098700, Phvul.009G108000, Phvul.007G166800, Phvul.004G032400, Phvul.009G248100, Phvul.010G019000,
Phvul.002G321000, Phvul.001G010700, Phvul.009G237800, Phvul.007G118900, Phvul.007G153100, Phvul.007G240600, Phvul.011G198600, Phvul.007G131200, Phvul.008G115700, Phvul.001G037000, Phvul.001G073100, Phvul.003G058400, Phvul.004G146200, Phvul.006G028500, Phvul.002G180200, Phvul.007G059300, Phvul.010G089300, Phvul.006G219700, Phvul.001G185600, Phvul.006G010700, Phvul.011G090500, Phvul.007G075100, Phvul.011G002400, Phvul.005G153000, Phvul.007G159900,
Phvul.007G071400, Phvul.001G111000, Phvul.003G275500, Phvul.006G017800, Phvul.003G266500, Phvul.009G186000, Phvul.009G052000, Phvul.001G154500, Phvul.009G209700, Phvul.009G113400, Phvul.004G129900, Phvul.009G254000, Phvul.002G027100, Phvul.008G084100, Phvul.003G181900, Phvul.006G108800, Phvul.003G140400, Phvul.006G027800, Phvul.008G195800, Phvul.009G025900, Phvul.006G040800, Phvul.009G049100, Phvul.009G184400, Phvul.010G005100, Phvul.010G070800,
Phvul.003G244900, Phvul.002G301600, Phvul.009G176800, Phvul.009G223200, Phvul.004G008300, Phvul.009G140500, Phvul.005G028000, Phvul.009G049700, Phvul.004G164100, Phvul.003G281200, Phvul.007G071500, Phvul.010G098300, Phvul.003G261900, Phvul.010G145900, Phvul.010G139800, Phvul.001G154800, Phvul.006G101100, Phvul.008G019000, Phvul.007G256300, Phvul.004G148400, Phvul.007G136100, Phvul.008G167400, Phvul.005G003100, Phvul.003G276300, Phvul.004G101000,
Phvul.007G266600, Phvul.009G137200, Phvul.006G202000, Phvul.007G060500, Phvul.005G095700, Phvul.001G035600, Phvul.003G015400, Phvul.001G093300, Phvul.002G288200, Phvul.001G085000, Phvul.010G113000, Phvul.006G106500, Phvul.003G200600, Phvul.009G151700, Phvul.003G241900, Phvul.007G045100, Phvul.003G008800, Phvul.007G026100, Phvul.003G079500, Phvul.011G058800, Phvul.006G217800, Phvul.009G140400, Phvul.004G158200, Phvul.003G195100, Phvul.002G308200,
Phvul.009G063200, Phvul.003G030400, Phvul.001G089500, Phvul.002G266400, Phvul.008G227100, Phvul.008G201200, Phvul.001G120700, Phvul.009G218300, Phvul.003G048800, Phvul.010G112100, Phvul.003G264600, Phvul.006G205700, Phvul.008G016100, Phvul.009G173100, Phvul.002G301700, Phvul.002G048400, Phvul.011G171600, Phvul.001G215000, Phvul.008G171700, Phvul.007G057800, Phvul.002G292700, Phvul.009G071900, Phvul.011G134500, Phvul.002G309200, Phvul.010G043800,
Phvul.002G116800, Phvul.005G121800, Phvul.001G022300, Phvul.007G018700, Phvul.007G163300, Phvul.011G013800, Phvul.001G106100, Phvul.004G084400, Phvul.002G077400, Phvul.006G131900, Phvul.011G077000, Phvul.004G142900, Phvul.006G180400, Phvul.004G080600, Phvul.003G006400, Phvul.001G064000, Phvul.009G235700, Phvul.005G001900, Phvul.006G193800, Phvul.002G120200, Phvul.008G006300, Phvul.009G259100, Phvul.001G219500, Phvul.003G253300, Phvul.010G137700,
Phvul.003G175400, Phvul.002G014400, Phvul.006G182000, Phvul.007G075000, Phvul.008G185700, Phvul.001G079000, Phvul.005G025000, Phvul.005G158600, Phvul.004G124300, Phvul.003G046700, Phvul.007G018300, Phvul.003G201600, Phvul.004G122500, Phvul.008G174700, Phvul.010G139000, Phvul.007G111200, Phvul.008G005600, Phvul.001G205400, Phvul.004G103300, Phvul.010G165000, Phvul.011G100100, Phvul.008G258100, Phvul.005G148600, Phvul.003G296700, Phvul.003G191000,
Phvul.001G027000, Phvul.010G165300, Phvul.002G091400, Phvul.008G082800, Phvul.009G233400, Phvul.006G031700, Phvul.003G063700, Phvul.002G153400, Phvul.004G128100, Phvul.001G200300, Phvul.006G071800, Phvul.003G097900, Phvul.003G075700, Phvul.002G154600, Phvul.006G179800, Phvul.008G025400, Phvul.004G098100, Phvul.001G018800, Phvul.003G099900, Phvul.001G048700, Phvul.001G248600, Phvul.007G064800, Phvul.010G029700, Phvul.002G328300, Phvul.001G249400,
Phvul.009G059100, Phvul.003G113500, Phvul.002G210700, Phvul.008G226400, Phvul.001G176700, Phvul.010G126200, Phvul.011G091100, Phvul.001G138600, Phvul.007G266900, Phvul.011G046000, Phvul.001G143900, Phvul.010G015000, Phvul.011G180200, Phvul.011G210000, Phvul.006G139400, Phvul.008G046700, Phvul.011G016600, Phvul.003G005500, Phvul.001G063100, Phvul.006G068400, Phvul.003G254700, Phvul.001G086600, Phvul.011G117800, Phvul.009G126200, Phvul.006G169100,
Phvul.009G162100, Phvul.002G300200, Phvul.002G166000, Phvul.008G059400, Phvul.008G273900, Phvul.007G222700, Phvul.010G150200, Phvul.003G108400, Phvul.003G131300, Phvul.008G142000, Phvul.003G031400, Phvul.008G172900, Phvul.009G158000, Phvul.001G067500, Phvul.007G157100, Phvul.009G249600, Phvul.001G253900, Phvul.001G008600, Phvul.001G189900, Phvul.003G051300, Phvul.006G072000, Phvul.008G127900, Phvul.002G198100, Phvul.001G027300, Phvul.003G196700,
Phvul.003G058200, Phvul.003G183000, Phvul.001G055400, Phvul.006G048500, Phvul.005G038100, Phvul.002G280600, Phvul.001G018000, Phvul.005G154500, Phvul.001G125200, Phvul.006G184400, Phvul.008G111100, Phvul.006G105500, Phvul.002G221000, Phvul.007G127400, Phvul.002G084500, Phvul.003G289000, Phvul.010G106000, Phvul.007G148100, Phvul.011G127800, Phvul.010G039800, Phvul.006G171200, Phvul.009G082800, Phvul.009G257900, Phvul.006G220900, Phvul.007G167100,
Phvul.008G233400, Phvul.005G123600, Phvul.006G069200, Phvul.007G127200, Phvul.011G149100, Phvul.011G065500, Phvul.001G090000, Phvul.009G155600, Phvul.004G149300, Phvul.008G270800, Phvul.005G065000, Phvul.007G082500, Phvul.006G180300, Phvul.003G279200, Phvul.005G105200, Phvul.008G266100, Phvul.002G009300, Phvul.010G160700, Phvul.007G186200, Phvul.002G157300, Phvul.011G137500, Phvul.008G067400, Phvul.005G052000, Phvul.010G007000, Phvul.L005200,
Phvul.007G009300, Phvul.006G043600, Phvul.003G292200, Phvul.002G315100, Phvul.005G130000, Phvul.005G150700, Phvul.008G291200, Phvul.002G041800, Phvul.002G326300, Phvul.004G132500, Phvul.006G206900, Phvul.005G103700, Phvul.002G307900, Phvul.005G140000, Phvul.009G073300, Phvul.006G042900, Phvul.005G056700, Phvul.002G039900, Phvul.001G057900, Phvul.006G074500, Phvul.002G056300, Phvul.005G127400, Phvul.003G003100, Phvul.004G054100, Phvul.009G097000,
Phvul.007G234200, Phvul.006G133500, Phvul.007G278600, Phvul.010G110800, Phvul.004G160000, Phvul.011G062300, Phvul.004G085000, Phvul.004G061000, Phvul.006G137300, Phvul.003G212900, Phvul.008G017200, Phvul.008G158300, Phvul.001G072800, Phvul.002G288400, Phvul.001G202100, Phvul.001G161800, Phvul.011G085300, Phvul.002G240600, Phvul.002G192500, Phvul.008G173400, Phvul.001G082800, Phvul.008G201000, Phvul.008G246300, Phvul.011G041400, Phvul.011G027100,
Phvul.002G133100, Phvul.009G064200, Phvul.001G132900, Phvul.003G198000, Phvul.007G280800, Phvul.003G096300, Phvul.002G162900, Phvul.005G119400, Phvul.003G245500, Phvul.001G131600, Phvul.010G006300, Phvul.001G025800, Phvul.007G228500, Phvul.009G229200, Phvul.010G037100, Phvul.003G110900, Phvul.009G198900, Phvul.007G181300, Phvul.010G103000, Phvul.001G209100, Phvul.009G063300, Phvul.001G079200, Phvul.001G070400, Phvul.003G176600, Phvul.008G214200,
Phvul.008G156300, Phvul.002G206000, Phvul.004G108400, Phvul.002G187400, Phvul.002G306600, Phvul.004G075000, Phvul.003G095900, Phvul.009G248200, Phvul.002G076100, Phvul.007G094300, Phvul.001G242700, Phvul.002G287000, Phvul.005G076400, Phvul.008G122400, Phvul.005G117900, Phvul.003G142200, Phvul.006G176100, Phvul.003G072800, Phvul.001G181200, Phvul.004G113900, Phvul.001G209900, Phvul.001G101200, Phvul.003G240900, Phvul.003G246800, Phvul.003G112500,
Phvul.009G260100, Phvul.007G005800, Phvul.011G122400, Phvul.009G261800, Phvul.002G296800, Phvul.004G003100, Phvul.003G243500, Phvul.004G077300, Phvul.009G239000, Phvul.011G157800, Phvul.010G151600, Phvul.004G056900, Phvul.006G058100, Phvul.006G219200, Phvul.011G128200, Phvul.003G128700, Phvul.011G134600, Phvul.004G084800, Phvul.007G158500, Phvul.010G092700, Phvul.008G050300, Phvul.001G050900, Phvul.002G125900, Phvul.009G117500, Phvul.009G099700,
Phvul.009G177000, Phvul.008G214300, Phvul.005G178300, Phvul.008G132800, Phvul.005G103000, Phvul.007G150000, Phvul.003G010300, Phvul.008G271300, Phvul.010G158500, Phvul.003G249600, Phvul.007G224600, Phvul.005G022900, Phvul.003G051200, Phvul.001G177700, Phvul.010G164400, Phvul.008G112700, Phvul.002G053100, Phvul.001G114100, Phvul.008G090000, Phvul.007G055700, Phvul.007G141300, Phvul.002G079000, Phvul.002G182100, Phvul.008G220600, Phvul.010G090700,
Phvul.008G232200, Phvul.002G250300, Phvul.009G011500, Phvul.007G164600, Phvul.010G142800, Phvul.001G038400, Phvul.007G053100, Phvul.005G179600, Phvul.003G017500, Phvul.002G010400, Phvul.008G053700, Phvul.003G088800, Phvul.009G144500, Phvul.005G169600, Phvul.001G106200, Phvul.001G262800, Phvul.009G062500, Phvul.005G026100, Phvul.006G070200, Phvul.001G121900, Phvul.001G261500, Phvul.008G211500, Phvul.006G143500, Phvul.004G103000, Phvul.005G028400,
Phvul.005G100900, Phvul.001G262500, Phvul.005G157300, Phvul.004G026900, Phvul.001G210600, Phvul.008G150200, Phvul.002G283900, Phvul.006G003300, Phvul.007G125300, Phvul.004G028500, Phvul.003G110400, Phvul.010G103800, Phvul.008G155300, Phvul.002G022200, Phvul.001G087900, Phvul.005G018800, Phvul.010G138800, Phvul.005G048000, Phvul.007G180800, Phvul.002G220600, Phvul.006G013700, Phvul.001G159900, Phvul.003G142600, Phvul.001G040400, Phvul.008G112500,
Phvul.005G147500, Phvul.003G230100, Phvul.008G021200, Phvul.009G025200, Phvul.002G246500, Phvul.011G015900, Phvul.007G009000, Phvul.010G158600, Phvul.008G240100, Phvul.002G112100, Phvul.011G078300, Phvul.005G159100, Phvul.002G070500, Phvul.009G045000, Phvul.002G131500, Phvul.003G103600, Phvul.008G038200, Phvul.009G131400, Phvul.006G140400, Phvul.008G129300, Phvul.011G132500, Phvul.004G079800, Phvul.011G164600, Phvul.002G125700, Phvul.003G142300,
Phvul.007G243600, Phvul.003G280100, Phvul.006G115600, Phvul.003G291600, Phvul.002G108400, Phvul.002G271300, Phvul.001G108700, Phvul.007G264500, Phvul.002G019900, Phvul.002G293200, Phvul.003G276400, Phvul.011G037900, Phvul.011G162100, Phvul.003G081800, Phvul.002G169200, Phvul.006G104800, Phvul.006G121300, Phvul.011G003900, Phvul.001G262400, Phvul.006G170700, Phvul.008G125300, Phvul.003G102800, Phvul.001G043300, Phvul.001G121100, Phvul.008G105500,
Phvul.003G177600, Phvul.003G276900, Phvul.005G166500, Phvul.004G151400, Phvul.009G156800, Phvul.001G030300, Phvul.010G045100, Phvul.004G034600, Phvul.006G042600, Phvul.005G133100, Phvul.006G145600, Phvul.001G196700, Phvul.003G077400, Phvul.010G141400, Phvul.009G179100, Phvul.008G249100, Phvul.006G027600, Phvul.003G295600, Phvul.006G202500, Phvul.004G177600, Phvul.005G041200, Phvul.001G240900, Phvul.011G199500, Phvul.006G149900, Phvul.004G062200,
Phvul.005G100400, Phvul.003G262500, Phvul.010G039600, Phvul.007G259400, Phvul.006G086700, Phvul.006G071700, Phvul.005G176200, Phvul.002G056900, Phvul.006G087500, Phvul.001G148400, Phvul.003G196500, Phvul.005G184100, Phvul.008G062100, Phvul.011G047200, Phvul.007G175900, Phvul.002G042000, Phvul.009G177600, Phvul.002G282100, Phvul.007G233300, Phvul.009G236000, Phvul.003G195000, Phvul.009G115000, Phvul.002G014900, Phvul.003G095600, Phvul.003G199000,
Phvul.005G176100, Phvul.007G054700, Phvul.002G168700, Phvul.001G222000, Phvul.001G201400, Phvul.007G050200, Phvul.010G033000, Phvul.001G211200, Phvul.008G245900, Phvul.005G123800, Phvul.009G231800, Phvul.008G088300, Phvul.007G059400, Phvul.002G031800, Phvul.009G145800, Phvul.006G155200, Phvul.003G292500, Phvul.006G020000, Phvul.008G125100, Phvul.001G240400, Phvul.003G073600, Phvul.009G040700, Phvul.008G214000, Phvul.005G068100, Phvul.010G055600,
Phvul.002G078000, Phvul.009G201200, Phvul.009G236400, Phvul.002G129200, Phvul.003G255700, Phvul.001G014500, Phvul.005G032400, Phvul.009G165000, Phvul.003G236500, Phvul.003G105700, Phvul.011G091400, Phvul.003G199900, Phvul.002G123900, Phvul.002G296100, Phvul.006G206600, Phvul.011G105100, Phvul.007G267900, Phvul.006G107300, Phvul.001G074900, Phvul.007G257100, Phvul.006G002500, Phvul.009G135900, Phvul.004G090900, Phvul.002G269100, Phvul.004G002600,
Phvul.008G278600, Phvul.001G047400, Phvul.001G074400, Phvul.003G280900, Phvul.003G136400, Phvul.006G046300, Phvul.009G035600, Phvul.002G049100, Phvul.002G061300, Phvul.003G082200, Phvul.004G149400, Phvul.003G218000, Phvul.007G018100, Phvul.011G180700, Phvul.009G250800, Phvul.001G002200, Phvul.002G241400, Phvul.003G100700, Phvul.005G181900, Phvul.011G029900, Phvul.007G241500, Phvul.006G184700, Phvul.008G071900, Phvul.010G005700, Phvul.010G036100,
Phvul.004G013100, Phvul.005G087500, Phvul.009G231700, Phvul.001G229900, Phvul.009G071200, Phvul.005G076200, Phvul.008G258800, Phvul.004G062300, Phvul.008G076900, Phvul.001G228800, Phvul.004G059900, Phvul.010G092600, Phvul.003G047500, Phvul.003G191300, Phvul.001G233600, Phvul.006G175000, Phvul.001G113900, Phvul.001G160300, Phvul.006G139700, Phvul.004G050700, Phvul.001G197800, Phvul.004G152100, Phvul.011G123200, Phvul.L011100, Phvul.002G291800,
Phvul.009G163600, Phvul.005G152900, Phvul.009G073800, Phvul.008G183600, Phvul.011G213800, Phvul.005G002300, Phvul.005G108600, Phvul.008G019200, Phvul.001G128300, Phvul.008G060100, Phvul.001G179900, Phvul.007G168400, Phvul.002G222100, Phvul.005G116000, Phvul.006G001300, Phvul.011G155000, Phvul.002G004400, Phvul.008G124200, Phvul.002G286300, Phvul.005G001700, Phvul.001G230000, Phvul.001G001300, Phvul.004G118800, Phvul.007G005100, Phvul.008G122900,
Phvul.011G115600, Phvul.004G161900, Phvul.003G248000, Phvul.002G229400, Phvul.008G180700, Phvul.001G197900, Phvul.009G102300, Phvul.003G073800, Phvul.011G165100, Phvul.007G276600, Phvul.006G010600, Phvul.009G186400, Phvul.002G254600, Phvul.001G171500, Phvul.006G098400, Phvul.006G134700, Phvul.001G173200, Phvul.002G253300, Phvul.007G232500, Phvul.003G137200, Phvul.002G247600, Phvul.002G306200, Phvul.001G126400, Phvul.006G004400, Phvul.005G118900,
Phvul.007G223300, Phvul.002G234600, Phvul.007G027300, Phvul.011G123400, Phvul.010G007600, Phvul.006G157900, Phvul.011G080200, Phvul.006G003900, Phvul.002G282900, Phvul.002G094900, Phvul.003G196600, Phvul.002G140400, Phvul.001G195600, Phvul.008G137800, Phvul.007G129400, Phvul.006G143000, Phvul.009G008800, Phvul.011G186100, Phvul.008G077600, Phvul.003G004700, Phvul.002G192800, Phvul.008G261900, Phvul.009G191900, Phvul.007G111700, Phvul.003G043500,
Phvul.002G209900, Phvul.005G007900, Phvul.001G075100, Phvul.004G039600, Phvul.001G041400, Phvul.010G027500, Phvul.001G128400, Phvul.009G045300, Phvul.003G230200, Phvul.009G144600, Phvul.007G119900, Phvul.002G010700, Phvul.001G099300, Phvul.011G001900, Phvul.002G224900, Phvul.002G005300, Phvul.010G125100, Phvul.005G178400, Phvul.008G152300, Phvul.010G165600, Phvul.003G017800, Phvul.009G076100, Phvul.011G148200, Phvul.008G216800, Phvul.005G073200,
Phvul.002G111600, Phvul.009G128500, Phvul.002G222300, Phvul.007G002100, Phvul.002G059800, Phvul.005G139000, Phvul.007G273600, Phvul.005G086600, Phvul.009G128200, Phvul.005G105900, Phvul.002G044200, Phvul.001G183800, Phvul.009G119900, Phvul.008G235300, Phvul.007G224300, Phvul.008G075900, Phvul.001G041700, Phvul.007G096400, Phvul.007G112500, Phvul.007G253800, Phvul.009G247900, Phvul.001G254000, Phvul.005G175800, Phvul.001G262000, Phvul.009G020700,
Phvul.001G190500, Phvul.003G192500, Phvul.004G011300, Phvul.006G043100, Phvul.010G075500, Phvul.009G073000, Phvul.006G186800, Phvul.003G286600, Phvul.009G106200, Phvul.008G182900, Phvul.002G063100, Phvul.001G039100, Phvul.005G182900, Phvul.007G182200, Phvul.004G074700, Phvul.007G190300, Phvul.005G150900, Phvul.001G151600, Phvul.010G063900, Phvul.009G079900, Phvul.009G241900, Phvul.006G085200, Phvul.005G057500, Phvul.011G030400, Phvul.007G103500,
Phvul.004G021100, Phvul.010G153800, Phvul.006G116500, Phvul.004G000500, Phvul.006G166700, Phvul.007G022300, Phvul.006G022000, Phvul.008G046500, Phvul.005G053700, Phvul.007G273700, Phvul.007G150600, Phvul.009G132400, Phvul.011G198900, Phvul.001G136100, Phvul.001G158100, Phvul.006G204600, Phvul.004G027300, Phvul.008G164800, Phvul.001G212100, Phvul.004G001400, Phvul.002G311700, Phvul.009G254700, Phvul.003G137800, Phvul.002G141300, Phvul.007G032300,
Phvul.009G242700, Phvul.007G061400, Phvul.003G288600, Phvul.008G289300, Phvul.008G085300, Phvul.003G088200, Phvul.006G138600, Phvul.008G085400, Phvul.009G139400, Phvul.009G067800, Phvul.009G251100, Phvul.007G098500, Phvul.010G096100, Phvul.010G162900, Phvul.006G023700, Phvul.008G275300, Phvul.008G122000, Phvul.009G179200, Phvul.004G033100, Phvul.007G088700, Phvul.008G064500, Phvul.004G143500, Phvul.003G176300, Phvul.001G021300, Phvul.006G190200,
Phvul.003G271700, Phvul.005G068500, Phvul.005G085500, Phvul.011G159700, Phvul.001G142200, Phvul.007G079500, Phvul.003G181200, Phvul.009G007700, Phvul.011G206400, Phvul.007G228600, Phvul.005G122400, Phvul.006G015300, Phvul.008G196900, Phvul.006G005200, Phvul.008G223900, Phvul.008G206600, Phvul.008G113200, Phvul.011G023700, Phvul.001G250900, Phvul.010G072300, Phvul.006G112800, Phvul.009G079800, Phvul.007G192600, Phvul.009G065700, Phvul.003G027500,
Phvul.004G178200, Phvul.005G184400, Phvul.007G147100, Phvul.005G082700, Phvul.003G197500, Phvul.003G069900, Phvul.001G174800, Phvul.002G178900, Phvul.008G258200, Phvul.007G108300, Phvul.011G064600, Phvul.002G193300, Phvul.005G072800, Phvul.011G063700, Phvul.011G009000, Phvul.001G254600, Phvul.010G057500, Phvul.007G277600, Phvul.003G098800, Phvul.002G217900, Phvul.004G122100, Phvul.003G021800, Phvul.008G167300, Phvul.001G131200, Phvul.004G046700,
Phvul.011G060000, Phvul.004G083600, Phvul.009G244500, Phvul.006G203300, Phvul.003G295700, Phvul.010G089500, Phvul.011G058500, Phvul.007G096300, Phvul.004G047900, Phvul.009G105100, Phvul.009G197900, Phvul.009G045100, Phvul.003G040800, Phvul.004G130200, Phvul.009G248600, Phvul.002G216500, Phvul.002G288300, Phvul.008G036900, Phvul.008G236100, Phvul.009G116000, Phvul.011G053600, Phvul.009G174400, Phvul.008G193900, Phvul.002G303100, Phvul.007G160900,
Phvul.006G020200, Phvul.005G105000, Phvul.005G083000, Phvul.005G026200, Phvul.007G163600, Phvul.010G129200, Phvul.008G191500, Phvul.007G102800, Phvul.007G053200, Phvul.006G122800, Phvul.011G112700, Phvul.003G004500, Phvul.004G103700, Phvul.001G174600, Phvul.006G063300, Phvul.003G194300, Phvul.006G055400, Phvul.008G008200, Phvul.008G231200, Phvul.005G180700, Phvul.011G188900, Phvul.006G030600, Phvul.001G108800, Phvul.006G141400, Phvul.006G104600,
Phvul.004G155300, Phvul.004G148600, Phvul.009G131200, Phvul.004G130500, Phvul.003G176800, Phvul.002G330300, Phvul.009G097600, Phvul.007G053900, Phvul.005G038900, Phvul.008G137000, Phvul.009G126600, Phvul.010G150600, Phvul.007G046700, Phvul.011G033200, Phvul.008G163700, Phvul.008G182500, Phvul.011G067200, Phvul.003G265700, Phvul.008G240700, Phvul.011G079000, Phvul.009G117700, Phvul.007G039100, Phvul.007G031500, Phvul.005G183600, Phvul.010G071500,
Phvul.011G117400, Phvul.009G055200, Phvul.005G127600, Phvul.007G027700, Phvul.011G142300, Phvul.001G054800, Phvul.009G020600, Phvul.007G260700, Phvul.008G041500, Phvul.001G048600, Phvul.005G154800, Phvul.008G047400, Phvul.003G270900, Phvul.010G068100, Phvul.009G122300, Phvul.004G148200, Phvul.001G268400, Phvul.007G243700, Phvul.010G121000, Phvul.008G283200, Phvul.006G143200, Phvul.003G094100, Phvul.006G217400, Phvul.009G159200, Phvul.008G287600,
Phvul.010G157300, Phvul.008G198100, Phvul.002G051600, Phvul.001G053300, Phvul.008G084700, Phvul.001G209400, Phvul.007G082600, Phvul.006G159200, Phvul.007G021500, Phvul.009G122800, Phvul.008G282200, Phvul.003G194700, Phvul.003G290200, Phvul.009G026200, Phvul.006G094600, Phvul.004G112800, Phvul.001G194200, Phvul.003G104500, Phvul.010G059700, Phvul.003G142700, Phvul.010G127000, Phvul.006G211900, Phvul.006G220500, Phvul.003G224200, Phvul.008G010300,
Phvul.001G206200, Phvul.011G164900, Phvul.009G161700, Phvul.001G148600, Phvul.002G127100, Phvul.001G023900, Phvul.009G093600, Phvul.007G194600, Phvul.004G096000, Phvul.011G006300, Phvul.007G225800, Phvul.003G069700, Phvul.002G178500, Phvul.006G109800, Phvul.009G224300, Phvul.008G250400, Phvul.002G191200, Phvul.005G095000, Phvul.005G113700, Phvul.006G211400, Phvul.002G262200, Phvul.009G113700, Phvul.006G150400, Phvul.005G176500, Phvul.002G008400,
Phvul.004G127700, Phvul.007G068700, Phvul.002G026400, Phvul.004G130700, Phvul.003G176200, Phvul.010G062900, Phvul.002G192600, Phvul.002G010300, Phvul.006G039100, Phvul.011G206900, Phvul.011G055500, Phvul.006G107700, Phvul.008G150600, Phvul.002G232600, Phvul.001G024200, Phvul.009G016600, Phvul.008G128500, Phvul.005G085800, Phvul.011G015400, Phvul.004G105800, Phvul.008G224100, Phvul.002G051300, Phvul.002G219300, Phvul.007G046300, Phvul.008G168200,
Phvul.007G017500, Phvul.002G216600, Phvul.007G041200, Phvul.005G116600, Phvul.005G143400, Phvul.009G171100, Phvul.005G045600, Phvul.009G220500, Phvul.005G058400, Phvul.004G127100, Phvul.003G271300, Phvul.007G084800, Phvul.002G034100, Phvul.001G028900, Phvul.011G153200, Phvul.003G045100, Phvul.006G103100, Phvul.002G330400, Phvul.007G130500, Phvul.007G152700, Phvul.006G176000, Phvul.003G094000, Phvul.002G176800, Phvul.001G099700, Phvul.006G087000,
Phvul.003G061300, Phvul.002G243100, Phvul.007G230900, Phvul.007G008100, Phvul.008G052800, Phvul.009G261200, Phvul.003G022800, Phvul.002G132000, Phvul.001G021700, Phvul.003G141400, Phvul.004G048600, Phvul.010G079300, Phvul.008G123800, Phvul.011G097200, Phvul.009G250400, Phvul.011G050800, Phvul.003G013700, Phvul.008G004300, Phvul.001G193100, Phvul.011G125700, Phvul.006G150000, Phvul.001G035700, Phvul.008G149700, Phvul.001G065400, Phvul.003G061700,
Phvul.009G255300, Phvul.006G112100, Phvul.006G069700, Phvul.008G037200, Phvul.007G038700, Phvul.008G198800, Phvul.002G040300, Phvul.008G101400, Phvul.002G082200, Phvul.003G140600, Phvul.004G038100, Phvul.007G238900, Phvul.001G175400, Phvul.004G085500, Phvul.010G133400, Phvul.009G038000, Phvul.008G284200, Phvul.008G098500, Phvul.L004100, Phvul.009G053600, Phvul.011G052400, Phvul.009G209400, Phvul.009G012100, Phvul.004G131800, Phvul.009G257300,
Phvul.007G262500, Phvul.006G218000, Phvul.001G164300, Phvul.008G160800, Phvul.007G122500, Phvul.008G048900, Phvul.004G115500, Phvul.009G244700, Phvul.002G108700, Phvul.006G101800, Phvul.008G045400, Phvul.005G159700, Phvul.001G198200, Phvul.006G037000, Phvul.003G250900, Phvul.009G153900, Phvul.005G022400, Phvul.007G249800, Phvul.001G079100, Phvul.004G004600, Phvul.004G115600, Phvul.007G102400, Phvul.007G193400, Phvul.001G120900, Phvul.003G236700,
Phvul.011G061400, Phvul.003G183900, Phvul.003G085900, Phvul.008G245200, Phvul.008G106700, Phvul.009G181700, Phvul.009G163900, Phvul.004G130000, Phvul.004G085700, Phvul.009G124400, Phvul.011G212900, Phvul.006G037900, Phvul.009G232800, Phvul.008G011100, Phvul.010G151100, Phvul.011G187200, Phvul.008G082200, Phvul.001G005400, Phvul.001G146600, Phvul.007G201200, Phvul.010G078000, Phvul.003G261800, Phvul.002G030500, Phvul.010G130500, Phvul.006G220600,
Phvul.007G000700, Phvul.003G167600, Phvul.003G272700, Phvul.002G274000, Phvul.001G051000, Phvul.003G132000, Phvul.007G164800, Phvul.002G327300, Phvul.006G157400, Phvul.010G044600, Phvul.002G072300, Phvul.011G007200, Phvul.011G085700, Phvul.006G207300, Phvul.004G009500, Phvul.001G143600, Phvul.001G217900, Phvul.001G254200, Phvul.005G145100, Phvul.003G048700, Phvul.006G088900, Phvul.007G191200, Phvul.001G265000, Phvul.003G140700, Phvul.007G021700,
Phvul.009G148700, Phvul.005G095800, Phvul.006G174800, Phvul.009G050500, Phvul.008G039700, Phvul.001G011900, Phvul.004G070800, Phvul.010G078300, Phvul.010G142500, Phvul.002G110100, Phvul.006G093600, Phvul.001G266100, Phvul.006G210700, Phvul.010G127700, Phvul.003G101500, Phvul.001G056600, Phvul.003G207400, Phvul.003G089100, Phvul.004G078100, Phvul.002G079400, Phvul.005G064400, Phvul.009G128700, Phvul.005G036400, Phvul.002G028100, Phvul.009G249800,
Phvul.002G304400, Phvul.007G225500, Phvul.007G105400, Phvul.006G112700, Phvul.005G134500, Phvul.001G021600, Phvul.006G127000, Phvul.003G143000, Phvul.004G089700, Phvul.001G075300, Phvul.008G220300, Phvul.002G305500, Phvul.003G103900, Phvul.002G223900, Phvul.010G055500, Phvul.007G097100, Phvul.011G158700, Phvul.003G265900, Phvul.003G198100, Phvul.009G205400, Phvul.002G013300, Phvul.003G084500, Phvul.008G214700, Phvul.001G016700, Phvul.008G006800,
Phvul.003G131500, Phvul.004G005600, Phvul.003G291000, Phvul.008G057500, Phvul.008G127000, Phvul.007G022600, Phvul.003G000800, Phvul.009G031300, Phvul.009G057700, Phvul.002G020800, Phvul.007G032700, Phvul.002G239300, Phvul.007G120700, Phvul.008G048200, Phvul.003G080600, Phvul.010G129400, Phvul.006G028600, Phvul.011G100600, Phvul.002G151600, Phvul.009G130000, Phvul.011G196500, Phvul.009G011700, Phvul.006G141700, Phvul.008G211400, Phvul.009G261600

Regulon: Phvul.009G015000 targets
